Organism: Camptotheca acuminata
Source: CacuminataCyc enzyme list, placed on PMN pathways by enzyme name (computationally predicted pathway/genome database)

Reaction steps:
1. ATP + L-methionine + H2O => S-adenosyl-L-methionine + phosphate + diphosphate (EC 2.5.1.6)
   enzyme: methionine adenosyltransferase, encoded by CACGENE08783, CACGENE16236, CACGENE00700, CACGENE02604, CACGENE22250, CACGENE03019, CACGENE23955, CACGENE05358
2. S-adenosyl-L-methionine + a demethylated methyl acceptor => S-adenosyl-L-homocysteine + a methylated methyl acceptor + H+ (EC 2.1.1)
   no enzyme is linked to this step in the database
3. S-adenosyl-L-homocysteine + H2O => L-homocysteine + adenosine (EC 3.3.1.1)
   enzyme: adenosylhomocysteinase, encoded by CACGENE18410, CACGENE02672, CACGENE05678, CACGENE25318

Genes (12): CACGENE08783, CACGENE16236, CACGENE00700, CACGENE02604, CACGENE22250, CACGENE03019, CACGENE23955, CACGENE05358, CACGENE18410, CACGENE02672, CACGENE05678, CACGENE25318

Pathway name: L-methionine degradation I (to L-homocysteine)

Identifier: METHIONINE-DEG1-PWY
Pathway class: L-methionine Degradation
Evidence in the reference record: computational

Summary (from the reference record of this pathway):
In the degradation pathway shown here, L-methionine is first metabolized toS-adenosyl-L-methionine (SAM), a compound that mediates most biological methylations. In the second reaction, the S-methyl group is transferred to other acceptors in a transmethylation step. The product, S-adenosyl-L-homocysteine, is then hydrolyzed to L-homocysteine and adenosine. L-homocysteine is a branch point. In rats and humans approximately half of the homocysteine formed is remethylated back to methionine via two salvage pathways, one involving methionine synthase (EC 2.1.1.13), and the other involving betaine-homocysteine S-methyltransferase (EC 2.1.1.5) (see methionine salvage II (mammalia)). The remainder of the homocysteine is degraded further. The first step is the condensation with serine to form L-cystathionine. cystathionine γ-lyase catalyzes cleavage of the C-γ-S bond of L-cystathionine, yielding L-cysteine, 2-oxobutanoate and ammonia in a transsulfuration reaction (see cysteine biosynthesis/homocysteine degradation) [PMID 3309559, 15539209].
